Phosphatidylglycerol biosynthesis in Romboutsia hominis

Class: Phospholipid metabolism. Proteins placed by automatic annotation (unreviewed entries).

Sub-pathway: phosphatidylglycerol from CDP-diacylglycerol
Step 1 of 2: CDP-diacylglycerol--glycerol-3-phosphate 1-phosphatidyltransferase (EC 2.7.8.5). Genes: FRIFI_2002 (A0A2P2BT55)
  a CDP-1,2-diacyl-sn-glycerol + sn-glycerol 3-phosphate = a 1,2-diacyl-sn-glycero-3-phospho-(1'-sn-glycero-3'-phosphate) + CMP + H(+) [RHEA:12593]
